Butanoate metabolism - Mammaliicoccus sciuri
KEGG pathway sscu00650
Organism: Mammaliicoccus sciuri (Prokaryotes > Bacteria > Bacilli > Mammaliicoccus)
Projected from a reference pathway through KEGG orthologs, so not all of it need apply to this organism.
Class: Metabolism > Carbohydrate metabolism

GABA (gamma-Aminobutyrate) shunt (module M00027, partly present)
Step 1: L-Glutamate => 4-Aminobutanoate. Reaction R00261. No gene is listed for this step.
Step 2: 4-Aminobutanoate <=> Succinate semialdehyde. 4-Aminobutanoate + 2-Oxoglutarate <=> Succinate semialdehyde + L-Glutamate (R01648, EC 2.6.1.19). Catalysed by 4-aminobutyrate aminotransferase / (S)-3-amino-2-methylpropionate transaminase / 5-aminovalerate transaminase: CEP64_10965.
Step 3: Succinate semialdehyde => Succinate. Succinate semialdehyde + NAD+ + H2O <=> Succinate + NADH + H+ (R00713, EC 1.2.1.16). Catalysed by succinate-semialdehyde dehydrogenase / glutarate-semialdehyde dehydrogenase: CEP64_04275, CEP64_10955. Alternatively: Succinate semialdehyde + NADP+ + H2O <=> Succinate + NADPH + H+ (R00714, EC 1.2.1.16, 1.2.1.79). Catalysed by succinate-semialdehyde dehydrogenase / glutarate-semialdehyde dehydrogenase: CEP64_04275, CEP64_10955.

Ketone body biosynthesis, acetyl-CoA => acetoacetate/3-hydroxybutyrate/acetone (module M00088, partly present)
Step 1: Acetyl-CoA <=> Acetoacetyl-CoA. 2 Acetyl-CoA <=> CoA + Acetoacetyl-CoA (R00238, EC 2.3.1.9). Catalysed by acetyl-CoA C-acetyltransferase: CEP64_08400, CEP64_13565.
Step 2: Acetoacetyl-CoA + Acetyl-CoA => (S)-3-Hydroxy-3-methylglutaryl-CoA. (S)-3-Hydroxy-3-methylglutaryl-CoA + CoA <=> Acetyl-CoA + H2O + Acetoacetyl-CoA (R01978, EC 2.3.3.10). Catalysed by hydroxymethylglutaryl-CoA synthase: CEP64_13570.
Step 3: (S)-3-Hydroxy-3-methylglutaryl-CoA => Acetoacetate + Acetyl-CoA. Reaction R01360. No gene is listed for this step.
Step 4: Acetoacetate <=> (R)-3-Hydroxybutanoate. (R)-3-Hydroxybutanoate + NAD+ <=> Acetoacetate + NADH + H+ (R01361, EC 1.1.1.30). Catalysed by 3-hydroxybutyrate dehydrogenase: CEP64_12790.
Step 5: From the product of step 3: Acetoacetate => Acetone. Reaction R01366. No gene is listed for this step.

Further reactions
Succinate <=> Fumarate. Quinone + Succinate <=> Hydroquinone + Fumarate (R02164, EC 1.3.5.1). Catalysed by succinate dehydrogenase flavoprotein subunit: CEP64_07760; succinate dehydrogenase iron-sulfur subunit: CEP64_07755; succinate dehydrogenase cytochrome b subunit: CEP64_07765.
Pyruvate => (S)-2-Acetolactate. (S)-2-Acetolactate + CO2 <=> 2 Pyruvate (R00226, EC 2.2.1.6). Catalysed by acetolactate synthase I/II/III large subunit: ilvB (CEP64_03095); acetolactate synthase I/III small subunit: ilvN (CEP64_03090).
(R)-Acetoin <=> (R,R)-Butane-2,3-diol. (R,R)-Butane-2,3-diol + NAD+ <=> (R)-Acetoin + NADH + H+ (R02946, EC 1.1.1.4). Catalysed by (R,R)-butanediol dehydrogenase / meso-butanediol dehydrogenase / diacetyl reductase: CEP64_12825.
Diacetyl => (R)-Acetoin. (R)-Acetoin + NAD+ <=> Diacetyl + NADH + H+ (R02855, EC 1.1.1.303). Catalysed by (R,R)-butanediol dehydrogenase / meso-butanediol dehydrogenase / diacetyl reductase: CEP64_12825.
Pyruvate => Acetyl-CoA. 2 Reduced ferredoxin + Acetyl-CoA + CO2 + 2 H+ <=> 2 Oxidized ferredoxin + Pyruvate + CoA (R01196, EC 1.2.7.11). Catalysed by 2-oxoglutarate/2-oxoacid ferredoxin oxidoreductase subunit alpha: CEP64_06910; 2-oxoglutarate/2-oxoacid ferredoxin oxidoreductase subunit beta: CEP64_06905.
Butanoyl-CoA <=> Butanoylphosphate. Butanoyl-CoA + Orthophosphate <=> CoA + Butanoylphosphate (R01174, EC 2.3.1.19). Catalysed by phosphate butyryltransferase: CEP64_05735.
Butanoic acid <=> Butanoylphosphate. ATP + Butanoic acid <=> ADP + Butanoylphosphate (R01688, EC 2.7.2.7). Catalysed by butyrate kinase: buk (CEP64_05745).
(S)-3-Hydroxybutanoyl-CoA <=> Acetoacetyl-CoA. (S)-3-Hydroxybutanoyl-CoA + NAD+ <=> Acetoacetyl-CoA + NADH + H+ (R01975, EC 1.1.1.35). Catalysed by 3-hydroxyacyl-CoA dehydrogenase: CEP64_00195.
meso-2,3-Butanediol <=> (S)-Acetoin. meso-2,3-Butanediol + NAD+ <=> (S)-Acetoin + NADH + H+ (R10504, EC 1.1.1.-). Catalysed by (R,R)-butanediol dehydrogenase / meso-butanediol dehydrogenase / diacetyl reductase: CEP64_12825.
